Naphthalene degradation - Corynebacterium glaucum
KEGG pathway cgv00626
Organism: Corynebacterium glaucum (Prokaryotes > Bacteria > Actinomycetota > Corynebacterium)
Projected from a reference pathway through KEGG orthologs, so not all of it need apply to this organism.
Class: Metabolism > Xenobiotics biodegradation and metabolism

## Reactions
- 1-Hydroxymethylnaphthalene => 1-Naphthaldehyde. 1-Hydroxymethylnaphthalene + NAD+ <=> 1-Naphthaldehyde + NADH + H+ (R06917, EC 1.1.1.1). Catalysed by alcohol dehydrogenase, propanol-preferring: adh (CGLAU_11110).
- (2-Naphthyl)methanol => 2-Naphthaldehyde. (2-Naphthyl)methanol + NAD+ <=> 2-Naphthaldehyde + NADH + H+ (R06927, EC 1.1.1.1). Catalysed by alcohol dehydrogenase, propanol-preferring: adh.
